Organism: Streptococcus ferus. Proteins placed by automatic annotation (unreviewed entries).

Member: UTP--glucose-1-phosphate uridylyltransferase (EC 2.7.7.9). Genes: galU (NCTC12278_01737, A0A2X3W1L3)
  alpha-D-glucose 1-phosphate + UTP + H(+) = UDP-alpha-D-glucose + diphosphate [RHEA:19889]

Pathway: nucleotide-sugar metabolism (carbohydrate metabolism) in Streptococcus ferus.
